Organism: Spirodela polyrhiza
Source: MapMan bin assignment (PLAZA 5.0)

Chromatin condensation (8):
Spipo14G0050600, Spipo15G0035600, Spipo5G0034600, Spipo6G0002100, Spipo6G0038300, Spipo6G0057500, Spipo8G0068900, Spipo9G0020100

Chromosome segregation (14):
Spipo3G0035700, Spipo8G0017900, Spipo12G0016800, Spipo8G0018200, Spipo1G0012400, Spipo6G0047300, Spipo18G0009300, Spipo21G0011600, Spipo11G0045200, Spipo1G0012500, Spipo28G0013800, Spipo21G0011700, Spipo2G0048400, Spipo18G0021100

Metaphase to anaphase transition (16):
Spipo23G0036900, Spipo19G0006300, Spipo27G0016000, Spipo8G0020900, Spipo30G0010600, Spipo6G0045500, Spipo0G0049800, Spipo12G0039700, Spipo12G0053700, Spipo5G0028200, Spipo0G0136800, Spipo8G0022100, Spipo4G0104100, Spipo12G0035500, Spipo11G0017700, Spipo12G0009500

Sister chromatid separation (27):
Spipo0G0041600, Spipo0G0163400, Spipo0G0179000, Spipo10G0014900, Spipo10G0023700, Spipo11G0058500, Spipo11G0064000, Spipo11G0064100, Spipo12G0017000, Spipo12G0040400, Spipo12G0044100, Spipo13G0009400, Spipo15G0024100, Spipo15G0025500, Spipo1G0038700, Spipo1G0060100, Spipo20G0018800, Spipo21G0007200, Spipo2G0087800, Spipo3G0009200, Spipo3G0104900, Spipo5G0044000, Spipo6G0007100, Spipo6G0063800, Spipo8G0004900,
Spipo9G0051400, Spipo9G0054800

Meiotic recombination (60):
Spipo0G0015300, Spipo0G0069400, Spipo0G0122700, Spipo0G0186900, Spipo10G0007300, Spipo10G0010000, Spipo10G0023100, Spipo11G0030200, Spipo11G0033600, Spipo12G0048200, Spipo13G0011100, Spipo13G0029900, Spipo13G0037700, Spipo14G0007400, Spipo14G0014900, Spipo14G0035900, Spipo14G0048400, Spipo14G0057200, Spipo15G0011500, Spipo15G0030800, Spipo16G0031800, Spipo16G0044300, Spipo17G0017800, Spipo17G0042000, Spipo19G0014400,
Spipo1G0033600, Spipo1G0035500, Spipo1G0044400, Spipo1G0088700, Spipo20G0014200, Spipo21G0008400, Spipo21G0040000, Spipo23G0041400, Spipo24G0020200, Spipo25G0010700, Spipo27G0007000, Spipo2G0019600, Spipo2G0080700, Spipo2G0080800, Spipo2G0085400, Spipo3G0043700, Spipo4G0001200, Spipo4G0042100, Spipo4G0048500, Spipo4G0056900, Spipo4G0084300, Spipo5G0005900, Spipo5G0039600, Spipo6G0006300, Spipo6G0063000,
Spipo7G0043400, Spipo7G0046800, Spipo7G0050000, Spipo8G0051800, Spipo8G0055100, Spipo9G0012000, Spipo9G0042900, Spipo9G0051500, Spipo9G0062100, Spipo9G0066100

MapMan bin: Cell cycle organisation > mitosis and meiosis
Identifier: 13.3
Parent bin: Cell cycle organisation
Child terms with annotated genes: Cell cycle organisation > mitosis and meiosis > chromatin condensation (8); Cell cycle organisation > mitosis and meiosis > chromosome segregation (14); Cell cycle organisation > mitosis and meiosis > metaphase to anaphase transition (16); Cell cycle organisation > mitosis and meiosis > sister chromatid separation (27); Cell cycle organisation > mitosis and meiosis > meiotic recombination (60)
